GMP biosynthesis in Xenopus laevis

Class: Purine metabolism. Proteins placed by automatic annotation (unreviewed entries).

Sub-pathway: GMP from XMP (L-Gln route)
Step 1 of 1: GMP synthase (glutamine-hydrolyzing) (EC 6.3.5.2). Genes: gmps.S (A0A1L8G493), gmps.L (A0A1L8GAB6)
  XMP + L-glutamine + ATP + H2O = GMP + L-glutamate + AMP + diphosphate + 2 H(+) [RHEA:11680]
